CDP-diacylglycerol biosynthesis in Pedobacter jejuensis

Class: Phospholipid metabolism. Proteins placed by automatic annotation (unreviewed entries).

Sub-pathway: CDP-diacylglycerol from sn-glycerol 3-phosphate
Step 3 of 3: phosphatidate cytidylyltransferase (EC 2.7.7.41). Genes: D7004_17260 (A0A3N0BPT6)
  a 1,2-diacyl-sn-glycero-3-phosphate + CTP + H(+) = a CDP-1,2-diacyl-sn-glycerol + diphosphate [RHEA:16229]
